A KEGG organism pathway
Organism: Aspergillus clavatus (Eukaryotes > Fungi > Ascomycetes > Eurotiomycetes)
Derived from the reference map by orthology, which does not show that the pathway is active here.

Genes
* ACLA_049550: polyubiquitin (UbiD), putative [K08770]
* ACLA_030580: ubiquitin-60S ribosomal protein L40 fusion protein [K02927]
* ACLA_039150: ubiquitin-40S ribosomal protein S31 fusion protein [K02977]
* ACLA_074710: poly(A)+ RNA transport protein (UbaA), putative [K03178; EC 6.2.1.45]
* ACLA_009420: SUMO activating enzyme (AosA), putative [K10684; EC 6.2.1.45]
* ACLA_084220: ubiquitin-like activating enzyme (UbaB), putative [K10685; EC 6.2.1.45]
* ACLA_073910: NEDD8 activating enzyme (UbaC), putative [K10686; EC 6.2.1.64]
* ACLA_087320: ubiquitin conjugating enzyme (UbcB), putative [K10573; EC 2.3.2.23]
* ACLA_086420: ubiquitin conjugating enzyme (UbcK), putative [K06688; EC 2.3.2.23]

This pathway is Ubiquitin mediated proteolysis - Aspergillus clavatus.
KEGG pathway act04120
Class: Genetic Information Processing > Folding, sorting and degradation

Protein ubiquitination plays an important role in eukaryotic cellular processes. It mainly functions as a signal for 26S proteasome dependent protein degradation. The addition of ubiquitin to proteins being degraded is performed by a reaction cascade consisting of three enzymes, named E1 (ubiquitin activating enzyme), E2 (ubiquitin conjugating enzyme), and E3 (ubiquitin ligase). Each E3 has specificity to its substrate, or proteins to be targeted by ubiquitination. Many E3s are discovered in eukaryotes and they are classified into four types: HECT type, U-box type, single RING-finger type, and multi-subunit RING-finger type. Multi-subunit RING-finger E3s are exemplified by cullin-Rbx E3s and APC/C. They consist of a RING-finger-containing subunit (RBX1 or RBX2) that functions to bind E2s, a scaffold-like cullin molecule, adaptor proteins, and a target recognizing subunit that binds substrates.
